Organism: Ectocarpus siliculosus. Proteins placed by automatic annotation (unreviewed entries).

Sub-pathway: 2-oxobutanoate from L-threonine
Step 1 of 1: threonine ammonia-lyase (EC 4.3.1.19). Genes: TAL2 (Esi_0028_0036, D8LJY8)
  L-threonine = 2-oxobutanoate + NH4(+) [RHEA:22108]

Not placed at a step:
Other members. Genes: Esi_0021_0135 (D7FQZ4), IPMS3 (Esi_0009_0202, D8LTV2)

Pathway: L-isoleucine biosynthesis (amino-acid biosynthesis) in Ectocarpus siliculosus.
